7,8-dihydroneopterin triphosphate biosynthesis in Verminephrobacter eiseniae EF01-2

Class: Cofactor biosynthesis. Proteins placed by automatic annotation (unreviewed entries).

Sub-pathway: 7,8-dihydroneopterin triphosphate from GTP
Step 1 of 1: GTP cyclohydrolase I (EC 3.5.4.16). Genes: Veis_1329 (A1WHI9)
  GTP + H2O = 7,8-dihydroneopterin 3'-triphosphate + formate + H(+) [RHEA:17473]
